A KEGG organism pathway
Organism: Rhizobium tumorigenes (Prokaryotes > Bacteria > Alphaproteobacteria > Rhizobium)
Projected from a reference pathway through KEGG orthologs, so not all of it need apply to this organism.

Reaction sequence 1:
Step 1: 5-Phospho-alpha-D-ribose 1-diphosphate <=> 1-(5-Phospho-D-ribosyl)-ATP. 1-(5-Phospho-D-ribosyl)-ATP + Diphosphate <=> ATP + 5-Phospho-alpha-D-ribose 1-diphosphate (R01071, EC 2.4.2.17). Catalysed by ATP phosphoribosyltransferase: hisG (PR017_01790); ATP phosphoribosyltransferase regulatory subunit: PR017_01785.
Step 2: 1-(5-Phospho-D-ribosyl)-ATP => Phosphoribosyl-AMP. 1-(5-Phospho-D-ribosyl)-ATP + H2O <=> Phosphoribosyl-AMP + Diphosphate (R04035, EC 3.6.1.31). Catalysed by phosphoribosyl-ATP pyrophosphohydrolase: PR017_15795.
Step 3: Phosphoribosyl-AMP => 5-(5-Phospho-D-ribosylaminoformimino)-1-(5-phosphoribosyl)-imidazole-4-carboxamide. Phosphoribosyl-AMP + H2O <=> 5-(5-Phospho-D-ribosylaminoformimino)-1-(5-phosphoribosyl)-imidazole-4-carboxamide (R04037, EC 3.5.4.19). Catalysed by phosphoribosyl-AMP cyclohydrolase: hisI (PR017_06885).
Step 4: 5-(5-Phospho-D-ribosylaminoformimino)-1-(5-phosphoribosyl)-imidazole-4-carboxamide <=> N-(5'-Phospho-D-1'-ribulosylformimino)-5-amino-1-(5''-phospho-D-ribosyl)-4-imidazolecarboxamide (R04640, EC 5.3.1.16). Catalysed by phosphoribosylformimino-5-aminoimidazole carboxamide ribotide isomerase: hisA (PR017_15805).
Step 5: N-(5'-Phospho-D-1'-ribulosylformimino)-5-amino-1-(5''-phospho-D-ribosyl)-4-imidazolecarboxamide => D-erythro-1-(Imidazol-4-yl)glycerol 3-phosphate. N-(5'-Phospho-D-1'-ribulosylformimino)-5-amino-1-(5''-phospho-D-ribosyl)-4-imidazolecarboxamide + L-Glutamine <=> D-erythro-1-(Imidazol-4-yl)glycerol 3-phosphate + 1-(5'-Phosphoribosyl)-5-amino-4-imidazolecarboxamide + L-Glutamate (R04558, EC 4.3.2.10). Catalysed by imidazole glycerol-phosphate synthase subunit HisF: hisF (PR017_15800); imidazole glycerol-phosphate synthase subunit HisH: hisH (PR017_15810).
Step 6: D-erythro-1-(Imidazol-4-yl)glycerol 3-phosphate => 3-(Imidazol-4-yl)-2-oxopropyl phosphate. D-erythro-1-(Imidazol-4-yl)glycerol 3-phosphate <=> 3-(Imidazol-4-yl)-2-oxopropyl phosphate + H2O (R03457, EC 4.2.1.19). Catalysed by imidazoleglycerol-phosphate dehydratase: hisB (PR017_15820).
Step 7: 3-(Imidazol-4-yl)-2-oxopropyl phosphate <=> L-Histidinol phosphate. L-Histidinol phosphate + 2-Oxoglutarate <=> 3-(Imidazol-4-yl)-2-oxopropyl phosphate + L-Glutamate (R03243, EC 2.6.1.9). Catalysed by histidinol-phosphate aminotransferase: PR017_03840, hisC (PR017_13585), hisC (PR017_13950).
Step 8: L-Histidinol phosphate => L-Histidinol. L-Histidinol phosphate + H2O <=> L-Histidinol + Orthophosphate (R03013, EC 3.1.3.15). Catalysed by histidinol-phosphatase: hisN (PR017_12140).
Step 9: L-Histidinol => L-Histidinal. L-Histidinol + NAD+ <=> L-Histidinal + NADH + H+ (R03012, EC 1.1.1.23). Catalysed by histidinol dehydrogenase: hisD (PR017_12775).
Step 10: L-Histidinal => L-Histidine. L-Histidinal + H2O + NAD+ <=> L-Histidine + NADH + H+ (R01163, EC 1.1.1.23). Catalysed by histidinol dehydrogenase: hisD.

Reaction sequence 2:
Step 1: L-Histidine => Urocanate. L-Histidine <=> Urocanate + Ammonia (R01168, EC 4.3.1.3). Catalysed by histidine ammonia-lyase: PR017_02355, PR017_26735, hutH (PR017_26780).
Step 2: Urocanate => 4-Imidazolone-5-propanoate. 4-Imidazolone-5-propanoate <=> Urocanate + H2O (R02914, EC 4.2.1.49). Catalysed by urocanate hydratase: hutU (PR017_26790).
Step 3: 4-Imidazolone-5-propanoate => N-Formimino-L-glutamate. 4-Imidazolone-5-propanoate + H2O <=> N-Formimino-L-glutamate (R02288, EC 3.5.2.7). Catalysed by imidazolonepropionase: hutI (PR017_26775).
Step 4: N-Formimino-L-glutamate => N-Formyl-L-glutamate. N-Formimino-L-glutamate + H2O <=> N-Formyl-L-glutamate + Ammonia (R02286, EC 3.5.3.13). Catalysed by formimidoylglutamate deiminase: PR017_26770.
Step 5: N-Formyl-L-glutamate => L-Glutamate. N-Formyl-L-glutamate + H2O <=> Formate + L-Glutamate (R00525, EC 3.5.1.68). Catalysed by N-formylglutamate deformylase: hutG (PR017_26785).

Further reactions:
- Imidazole-4-acetaldehyde => Imidazole-4-acetate. Imidazole-4-acetaldehyde + NAD+ + H2O <=> Imidazole-4-acetate + NADH + H+ (R04065, EC 1.2.1.3). Catalysed by aldehyde dehydrogenase (NAD+): PR017_18845, PR017_22965, PR017_28150, PR017_28175.
- N-Methylhistamine => Methylimidazole acetaldehyde. N-Methylhistamine + H2O + Oxygen <=> Methylimidazole acetaldehyde + Ammonia + Hydrogen peroxide (R04674, EC 1.4.3.4). Catalysed by monoamine oxidase: PR017_26980.

This pathway is Histidine metabolism - Rhizobium tumorigenes.
KEGG pathway rtu00340
Class: Metabolism > Amino acid metabolism

Modules complete in this genome:
- Histidine biosynthesis, PRPP => histidine (M00026)
- Histidine degradation, histidine => N-formiminoglutamate => glutamate (M00045)
